Organism: Flavobacterium macacae. Proteins placed by automatic annotation (unreviewed entries).

Other members. Genes: EG849_06065 (A0A3P3WD04)

Pathway: purine nucleoside salvage (purine metabolism) in Flavobacterium macacae.
